guanosine ribonucleotides de novo biosynthesis

Organism: Cajanus Cajan
Source: PigeonpeaCyc enzyme list, placed on PMN pathways by enzyme name (computationally predicted pathway/genome database)

Steps:
1. IMP + H2O + NAD+ <=> XMP + NADH + H+ (EC 1.1.1.205; IMP-DEHYDROG-RXN)
   enzyme: inosine 5'-monophosphate dehydrogenase, encoded by CAJAN_47374.1, CAJAN_46100.1
2. XMP + H2O + L-glutamine + ATP => 2 H+ + L-glutamate + GMP + diphosphate + AMP (EC 6.3.5.2; GMP-SYN-GLUT-RXN)
   enzyme: xanthosine-5'-phosphate:L-glutamine amido-ligase (AMP-forming), encoded by CAJAN_11547.1
3. ATP + GMP <=> ADP + GDP (EC 2.7.4.8; GUANYL-KIN-RXN)
   enzyme: guanylate kinase, encoded by CAJAN_17327.1, CAJAN_09490.1, CAJAN_05281.1, CAJAN_48154.1, CAJAN_44576.1, CAJAN_39503.1
4. ATP + GDP => ADP + GTP (EC 2.7.4.6; GDPKIN-RXN)
   no enzyme is linked to this step in the database

Genes (9): CAJAN_47374.1, CAJAN_46100.1, CAJAN_11547.1, CAJAN_17327.1, CAJAN_09490.1, CAJAN_05281.1, CAJAN_48154.1, CAJAN_44576.1, CAJAN_39503.1

Identifier: PWY-7221
Pathway class: Purine Riboucleotide De Novo Biosynthesis
Part of: superpathway of purine nucleotides de novo biosynthesis I; superpathway of guanosine nucleotides de novo biosynthesis I
Linked pathways: IMP -> Inosine-5'-phosphate Biosynthesis; GDP -> guanosine deoxyribonucleotides de novo biosynthesis I; GTP -> guanosine deoxyribonucleotides de novo biosynthesis II
Evidence in the reference record: experimental

Summary (from the reference record of this pathway):
The first purine nucleotide that is synthesized de novo is IMP. IMP is converted to XMP by the enzyme inosine 5'-monophosphate dehydrogenase, and the latter is converted to the first guanosine nucleotide, GMP, by the action of GMP synthetase, an enzyme that can use either glutamine or ammonia as substrate. GMP is phosphorylated to GDP and subsequently to GTP by the enzymes guanylate kinase and nucleoside diphosphate kinase, respectively. In bacterial systems genetic studies indicate that the majority of de novo purine biosynthetic genes are unlinked but may act as a single unit of regulation controlled by the `purR' repressor protein [PMID 2404765].
